Lipoteichoic acid biosynthesis in Eggerthella lenta DSM 2243

Class: Cell wall biogenesis. Proteins placed by automatic annotation (unreviewed entries).

Other members. Genes: dltC (Elen_1791, C8WI15)
